A KEGG organism pathway
Organism: Ammonifex degensii (Prokaryotes > Bacteria > Clostridia > Ammonifex)
Genes are placed on KEGG's reference pathway by orthology. The organism may not use every step.

Reaction sequence 1:
Step 1: L-Arginine => Agmatine. L-Arginine <=> Agmatine + CO2 (R00566, EC 4.1.1.19). Catalysed by arginine decarboxylase: Adeg_2121; arginine decarboxylase: Adeg_0205.
Step 2: Agmatine => Putrescine. Agmatine + H2O <=> Putrescine + Urea (R01157, EC 3.5.3.11). Catalysed by agmatinase: Adeg_0207.
Step 3: New starting compound: S-Adenosyl-L-methionine => S-Adenosylmethioninamine. S-Adenosyl-L-methionine + H+ <=> S-Adenosylmethioninamine + CO2 (R00178, EC 4.1.1.50). Catalysed by S-adenosylmethionine decarboxylase: Adeg_1455.
Step 4: S-Adenosylmethioninamine + Putrescine => Spermidine. S-Adenosylmethioninamine + Putrescine <=> 5'-Methylthioadenosine + Spermidine (R01920, EC 2.5.1.16). Catalysed by spermidine synthase: Adeg_0206, Adeg_1879.

Reaction sequence 2:
Step 1: L-Glutamate => L-Glutamyl 5-phosphate. ATP + L-Glutamate <=> ADP + L-Glutamyl 5-phosphate (R00239, EC 2.7.2.11). Catalysed by glutamate 5-kinase: Adeg_0186.
Step 2: L-Glutamyl 5-phosphate => L-Glutamate 5-semialdehyde. L-Glutamate 5-semialdehyde + Orthophosphate + NADP+ <=> L-Glutamyl 5-phosphate + NADPH + H+ (R03313, EC 1.2.1.41). Catalysed by glutamate-5-semialdehyde dehydrogenase: Adeg_0188.
Step 3: L-Glutamate 5-semialdehyde <=> (S)-1-Pyrroline-5-carboxylate. L-Glutamate 5-semialdehyde <=> (S)-1-Pyrroline-5-carboxylate + H2O (R03314). Non-enzymatic.
Step 4: (S)-1-Pyrroline-5-carboxylate <=> L-Proline. L-Proline + NADP+ <=> (S)-1-Pyrroline-5-carboxylate + NADPH + H+ (R01251, EC 1.5.1.2). Catalysed by pyrroline-5-carboxylate reductase: Adeg_1017.

Further reactions:
- (S)-1-Pyrroline-5-carboxylate <=> L-Proline. L-Proline + NAD+ <=> (S)-1-Pyrroline-5-carboxylate + NADH + H+ (R01248, EC 1.5.1.2). Catalysed by pyrroline-5-carboxylate reductase: Adeg_1017.
- Putrescine => 4-Aminobutyraldehyde. Putrescine + 2-Oxoglutarate <=> 4-Aminobutyraldehyde + L-Glutamate (R01155, EC 2.6.1.82). Catalysed by putrescine aminotransferase: Adeg_1419.
- L-1-Pyrroline-3-hydroxy-5-carboxylate => Hydroxyproline. Hydroxyproline + NAD+ <=> L-1-Pyrroline-3-hydroxy-5-carboxylate + NADH + H+ (R03291, EC 1.5.1.2). Catalysed by pyrroline-5-carboxylate reductase: Adeg_1017.
- L-1-Pyrroline-3-hydroxy-5-carboxylate => Hydroxyproline. Hydroxyproline + NADP+ <=> L-1-Pyrroline-3-hydroxy-5-carboxylate + NADPH + H+ (R03293, EC 1.5.1.2). Catalysed by pyrroline-5-carboxylate reductase: Adeg_1017.
- L-erythro-4-Hydroxyglutamate => (4R)-4-Hydroxy-2-oxoglutarate. L-erythro-4-Hydroxyglutamate + 2-Oxoglutarate <=> (4R)-4-Hydroxy-2-oxoglutarate + L-Glutamate (R05052, EC 2.6.1.1). Catalysed by aspartate aminotransferase: Adeg_1380.

Name of this pathway: Arginine and proline metabolism - Ammonifex degensii
KEGG pathway adg00330
Class: Metabolism > Amino acid metabolism

Modules complete in this genome:
- Polyamine biosynthesis, arginine => agmatine => putrescine => spermidine (M00133)
- Proline biosynthesis, glutamate => proline (M00015)
